Atrazine degradation - Candidatus Nitrosacidococcus tergens
KEGG pathway ntg00791
Organism: Candidatus Nitrosacidococcus tergens (Prokaryotes > Bacteria > other Gammaproteobacteria > Nitrosacidococcus)
The steps and any description are KEGG's general ones. This genome's genes are matched to them by orthology.
Only part of this genome's gene assignments is listed here.
Class: Metabolism > Xenobiotics biodegradation and metabolism

Reactions:
Urea => CO2. Urea + H2O <=> CO2 + 2 Ammonia (R00131, EC 3.5.1.5). Catalysed by urease subunit alpha: ureC (NSCAC_0479); urease subunit beta: ureB (NSCAC_0478); urease subunit gamma: ureA (NSCAC_0477).
Urea => HCO3-. Urea + 2 H2O <=> HCO3- + 2 Ammonia (R13420, EC 3.5.1.5). Catalysed by urease subunit alpha: ureC; urease subunit beta: ureB; urease subunit gamma: ureA.
Cyanuric acid => 1-Carboxybiuret. Cyanuric acid + H2O <=> 1-Carboxybiuret (R12332, EC 3.5.2.15). Catalysed by cyanuric acid amidohydrolase: NSCAC_1002.
